Gluconeogenesis in Reinekea blandensis MED297

Class: Carbohydrate biosynthesis. Proteins placed by automatic annotation (unreviewed entries).

Member: pyruvate, water dikinase (EC 2.7.9.2). Genes: MED297_06029 (A4BDE0)
  pyruvate + ATP + H2O = phosphoenolpyruvate + AMP + phosphate + 2 H(+) [RHEA:11364]
Member: glucose-6-phosphate isomerase (EC 5.3.1.9). Genes: pgi (MED297_03170, A4BJA9)
  alpha-D-glucose 6-phosphate = beta-D-fructose 6-phosphate [RHEA:11816]
Member: triose-phosphate isomerase (EC 5.3.1.1). Genes: tpiA (MED297_10716, A4BAM1)
  D-glyceraldehyde 3-phosphate = dihydroxyacetone phosphate [RHEA:18585]
Member: phosphoenolpyruvate carboxykinase (ATP) (EC 4.1.1.49). Genes: pckA (MED297_10936, A4BAR5)
  oxaloacetate + ATP = phosphoenolpyruvate + ADP + CO2 [RHEA:18617]
